EMBL GEMs Prevotella ihumii Marseille P3385: Fatty Acid Metabolism
Organism: Prevotella ihumii Marseille P3385
5 reactions.
The model file names no subsystems; reactions are grouped by the subsystem or pathway that their identifiers have in BiGG, VMH, KEGG or MetaCyc, so a group may be only a fragment of its pathway.

reaction | equation | compartment | EC | gene rule | PMID
DESAT16: Palmitoyl CoA desaturase  n C160CoA   n C161CoA | H+ + NADPH + O2 + Palmitoyl-CoA (n-C16:0CoA) → 2 H2O + Hexadecenoyl-CoA (n-C16:1CoA) + NADP+ | cytosol | 1.14.19.1 | - | -
PLIPA1E160 | H2O + Phosphatidylethanolamine (dihexadecanoyl, n-C16:0) → 2-Acyl-sn-glycero-3-phosphoethanolamine (n-C16:0) + H+ + Hexadecanoate (n-C16:0) | cytosol | 3.1.1.32 | - | -
FAS180: Fatty acid synthase  n C180 | 3 H+ + Hexadecanoate (n-C16:0) + Malonyl-CoA + 2 NADPH → CO2 + CoA + H2O + 2 NADP+ + Octadecanoate (n-C18:0) | cytosol | 2.3.1.85 | - | -
FAS200 | 3 H+ + Malonyl-CoA + 2 NADPH + Octadecanoate (n-C18:0) → CO2 + CoA + H2O + 2 NADP+ + Arachidic acid | cytosol | - | - | -
PLIPA1E180 | H2O + Phosphatidylethanolamine (dioctadecanoyl, n-C18:0) → 2-Acyl-sn-glycero-3-phosphoethanolamine (n-C18:0) + H+ + Octadecanoate (n-C18:0) | cytosol | 3.1.1.32 | - | -